# DNA replication - Kineobactrum salinum
KEGG pathway kim03030
Organism: Kineobactrum salinum (Prokaryotes > Bacteria > other Gammaproteobacteria > Kineobactrum)
Projected from a reference pathway through KEGG orthologs, so not all of it need apply to this organism.
Class: Genetic Information Processing > Replication and repair

Genes
- G3T16_16355: 3'-5' exonuclease [K02342; EC 2.7.7.7]
- dnaQ (G3T16_20670): DNA polymerase III subunit epsilon [K02342; EC 2.7.7.7]
- dnaE (G3T16_16155): DNA polymerase III subunit alpha [K02337; EC 2.7.7.7]
- dnaX (G3T16_19965): DNA polymerase III subunit gamma/tau [K02343; EC 2.7.7.7]
- holB (G3T16_20520): DNA polymerase III subunit delta' [K02341; EC 2.7.7.7]
- G3T16_04810: DNA polymerase III subunit delta [K02340; EC 2.7.7.7]
- G3T16_16545: DNA polymerase III subunit chi [K02339; EC 2.7.7.7]
- dnaN (G3T16_09540): DNA polymerase III subunit beta [K02338; EC 2.7.7.7]
- dnaB (G3T16_12610): replicative DNA helicase [K02314; EC 5.6.2.3]
- G3T16_11530: DNA primase [K02316; EC 2.7.7.101]
- rnhA (G3T16_20665): ribonuclease HI [K03469; EC 3.1.26.4]
- rnhB (G3T16_16150): ribonuclease HII [K03470; EC 3.1.26.4]
- polA (G3T16_09890): DNA polymerase I [K02335; EC 2.7.7.7]
- ligA (G3T16_02265): NAD-dependent DNA ligase LigA [K01972; EC 6.5.1.2]
